# SEMA6A
Organism: Callithrix jacchus

Receptors in cell-cell communication lists:
1. PLXNA2: listed by ConnectomeDB2025; inferred from the human pair; PMID 18327254, 25335892
2. PLXNA4: listed by ConnectomeDB2025; inferred from the human pair; PMID 15814794, 20606624